One subsystem of EMBL GEMs Lactobacillus ozensis DSM 23829 JCM 17196, a genome-scale metabolic model of Lactobacillus ozensis DSM 23829 JCM 17196: 26 reactions.
The model file names no subsystems; reactions are grouped by the subsystem or pathway that their identifiers have in BiGG, VMH, KEGG or MetaCyc, so a group may be only a fragment of its pathway.

1. LalaDgluMdapDala (pentapeptide) transport via diffusion (extracellular to periplasm)
   L-alanine-D-glutamate-meso-2,6-diaminoheptanedioate-D-alanine [extracellular space] <=> L-alanine-D-glutamate-meso-2,6-diaminoheptanedioate-D-alanine [periplasm]

2. L-alanine transport via diffusion (extracellular to periplasm)
   L-Alanine [extracellular space] <=> L-Alanine [periplasm]

3. GlcNAc-anhMurNAc transport via diffusion (extracellular to periplasm)
   N-Acetyl-D-glucosamine(anhydrous)N-Acetylmuramic acid [extracellular space] <=> N-Acetyl-D-glucosamine(anhydrous)N-Acetylmuramic acid [periplasm]

4. L-arginine transport via diffusion (extracellular to periplasm)
   L-Arginine [extracellular space] <=> L-Arginine [periplasm]

5. L-aspartate transport via diffusion (extracellular to periplasm)
   L-Aspartate [extracellular space] <=> L-Aspartate [periplasm]

6. Beta-alanine transport via diffusion (extracellular to periplasm)
   Beta-Alanine [extracellular space] <=> Beta-Alanine [periplasm]

7. Calcium (Ca+2) transport via diffusion (extracellular to periplasm), EC 3.6.3.8
   Calcium [extracellular space] <=> Calcium [periplasm]

8. L-Cysteinylglycine transport via diffusion (extracellular to periplasm)
   Cys-Gly [extracellular space] <=> Cys-Gly [periplasm]

9. Cobalt (Co+2) transport via diffusion (extracellular to periplasm)
   Co2+ [extracellular space] <=> Co2+ [periplasm]

10. L-carnitine transport via diffusion (extracellular to periplasm)
   L-Carnitine [extracellular space] <=> L-Carnitine [periplasm]

11. D-serine transport via diffusion (extracellular to periplasm)
   D-Serine [extracellular space] <=> D-Serine [periplasm]

12. Iron (II) transport via diffusion (extracellular to periplasm)
   Fe2+ [extracellular space] <=> Fe2+ [periplasm]

13. Glycero-3-phosphoethanolamine transport via diffusion (extracellular to periplasm)
   Sn-Glycero-3-phosphoethanolamine [extracellular space] <=> Sn-Glycero-3-phosphoethanolamine [periplasm]

14. Glucose transport via diffusion (extracellular to periplasm)
   D-Glucose [extracellular space] <=> D-Glucose [periplasm]

15. L-glutamine transport via diffusion (extracellular to periplasm)
   L-Glutamine [extracellular space] <=> L-Glutamine [periplasm]

16. Glycine transport via diffusion (extracellular to periplasm)
   Glycine [extracellular space] <=> Glycine [periplasm]

17. H2O transport via diffusion (extracellular to periplasm)
   H2O [extracellular space] <=> H2O [periplasm]
   Genes: none (spontaneous)

18. Potassium transport via diffusion (extracellular to periplasm)
   Potassium [extracellular space] <=> Potassium [periplasm]

19. L-lysine transport via diffusion (extracellular to periplasm)
   L-Lysine [extracellular space] <=> L-Lysine [periplasm]

20. Magnesium (Mg+2) transport via diffusion (extracellular to periplasm)
   Magnesium [extracellular space] <=> Magnesium [periplasm]

21. S-methyl-L-methionine transport via diffusion (extracellular to periplasm)
   S-Methyl-L-methionine [extracellular space] <=> S-Methyl-L-methionine [periplasm]

22. Manganese (Mn+2) transport via diffusion (extracellular to periplasm)
   Mn2+ [extracellular space] <=> Mn2+ [periplasm]

23. Ammonia transport via diffusion (extracellular to periplasm)
   Ammonium [extracellular space] <=> Ammonium [periplasm]
   Genes: none (spontaneous)

24. Nitrite transport via diffusion (extracellular to periplasm)
   Nitrite [extracellular space] <=> Nitrite [periplasm]

25. Putrescine transport via diffusion (extracellular to periplasm)
   Putrescine [extracellular space] <=> Putrescine [periplasm]

26. Zinc (Zn+2) transport via diffusion (extracellular to periplasm)
   Zinc [extracellular space] <=> Zinc [periplasm]

Subsystem: Transport, Outer Membrane Porin